Organism: Panurus biarmicus. Proteins placed by automatic annotation (unreviewed entries).

Sub-pathway: AMP from 3',5'-cyclic AMP
Step 1 of 1: 3',5'-cyclic-AMP phosphodiesterase (EC 3.1.4.53). Genes: Pde4d (PANBIA_R11253, A0A7K6MK63)
  3',5'-cyclic AMP + H2O = AMP + H(+) [RHEA:25277]

Pathway: 3',5'-cyclic AMP degradation (purine metabolism) in Panurus biarmicus.
